MapMan bin: RNA biosynthesis > transcriptional regulation > transcription factor (CAMTA)
Species: Coffea canephora
Database: MapMan bin assignment (PLAZA 5.0)
Identifier: 15.5.26
Parent bin: RNA biosynthesis > transcriptional regulation

Genes assigned to this bin (4):
- Cc11_g17060
- Cc02_g21520
- Cc03_g01050
- Cc07_g15120
